Pantoea.stewartii_model (LanCong07/maize): Transport, solvent extrusion
Organism: Pantoea stewartii
11 reactions and 1 gene.
The model file names no subsystems; reactions are grouped by the subsystem or pathway that their identifiers have in BiGG, VMH, KEGG or MetaCyc, so a group may be only a fragment of its pathway.

1. Ampicilin  transport out via proton antiport TtgABC system  periplasmexternal (APCt6)
   Ampicillin [periplasm] + H+ [periplasm] -> Ampicillin [extracellular space] + H+ [cytosol]
   Genes: bin2_fa_42

2. Chloramphenicol extrusion (CMt2ex)
   Chloramphenicol [cytosol] + H+ [periplasm] -> Chloramphenicol [extracellular space] + H+ [cytosol]
   Genes: bin2_fa_42

3. Indole transport out via proton antiport  cytosolexternal (INDOLEt5)
   H+ [periplasm] + Indole [cytosol] -> H+ [cytosol] + Indole [extracellular space]
   Genes: bin2_fa_42

4. Indole transport out via proton antiport  periplasmexternal (INDOLEt6)
   H+ [periplasm] + Indole [periplasm] -> H+ [cytosol] + Indole [extracellular space]
   Genes: bin2_fa_42

5. M xylene  transport out via proton antiport  cytosolexternal (MXYLt5)
   H+ [periplasm] + M-Xylene [cytosol] -> H+ [cytosol] + M-Xylene [extracellular space]
   Genes: bin2_fa_42

6. M xylene transport out via proton antiport  periplasmexternal (MXYLt6)
   H+ [periplasm] + M-Xylene [periplasm] -> H+ [cytosol] + M-Xylene [extracellular space]
   Genes: bin2_fa_42

7. P xylene  transport out via proton antiport  cytosolexternal (PXYLt5)
   H+ [periplasm] + P-methyltoluene [cytosol] -> H+ [cytosol] + P-methyltoluene [extracellular space]
   Genes: bin2_fa_42

8. P xylene transport out via proton antiport  periplasmexternal (PXYLt6)
   H+ [periplasm] + P-methyltoluene [periplasm] -> H+ [cytosol] + P-methyltoluene [extracellular space]
   Genes: bin2_fa_42

9. Toluene  transport out via proton antiport  cytosolexternal (TOLt5)
   H+ [periplasm] + Toluene [cytosol] -> H+ [cytosol] + Toluene [extracellular space]
   Genes: bin2_fa_42

10. Toluene transport out via proton antiport  periplasmexternal (TOLt6)
   H+ [periplasm] + Toluene [periplasm] -> H+ [cytosol] + Toluene [extracellular space]
   Genes: bin2_fa_42

11. Tetracycline transport via TtgABC  system (TTRCYCt5)
   H+ [periplasm] + Tetracycline [cytosol] -> H+ [cytosol] + Tetracycline [extracellular space]
   Genes: bin2_fa_42